Membrane Lipid Metabolism in Corynebacterium terpenotabidum Y 11
Subsystem of EMBL GEMs Corynebacterium terpenotabidum Y 11, a genome-scale metabolic model of Corynebacterium terpenotabidum Y 11. It holds 36 reactions and 14 genes.
The model file names no subsystems; reactions are grouped by the subsystem or pathway that their identifiers have in BiGG, VMH, KEGG or MetaCyc, so a group may be only a fragment of its pathway.

1. Acetyl-CoA C-acyltransferase (decanoyl-CoA) (r), EC 2.3.1.9
   3-Oxododecanoyl-CoA + CoA → Acetyl-CoA + Decanoyl-CoA (n-C10:0CoA)  (cytosol)
   Genes: WP_020440259.1 or WP_020441013.1

2. Acetyl-CoA C-acetyltransferase, EC 2.3.1.9
   2 Acetyl-CoA ⇌ Acetoacetyl-CoA + CoA  (cytosol)
   Genes: WP_020440118.1 or WP_020440259.1 or WP_020441013.1

3. 3-hydroxyacyl-CoA dehydrogenase (acetoacetyl-CoA), EC 1.1.1.35
   Acetoacetyl-CoA + H+ + NADH ⇌ (S)-3-Hydroxybutanoyl-CoA + NAD+  (cytosol)
   Genes: WP_020440390.1 or WP_020440640.1

4. 3-hydroxyacyl-CoA dehydratase (3-hydroxybutanoyl-CoA), EC 4.2.1.55
   (S)-3-Hydroxybutanoyl-CoA ⇌ Crotonoyl-CoA + H2O  (cytosol)
   Genes: WP_020440391.1 or WP_020440587.1 or WP_041631065.1 or WP_084680605.1

5. Acyl-CoA dehydrogenase (butanoyl-CoA), EC 1.3.99.3
   Butanoyl-CoA + FAD ⇌ Crotonoyl-CoA + FADH2  (cytosol)
   Genes: WP_020440394.1 or WP_020440425.1 or WP_020440895.1 or WP_020441539.1 or WP_020441577.1

6. 3-ketoacyl-CoA thiolase, EC 2.3.1.9
   Acetoacetyl-CoA + CoA → 2 Acetyl-CoA  (cytosol)
   Genes: WP_020441013.1

7. Acetyl-CoA C-acyltransferase (butanoyl-CoA) (r), EC 2.3.1.9
   Acetyl-CoA + Butanoyl-CoA ⇌ 3-Oxohexanoyl-CoA + CoA  (cytosol)
   Genes: WP_020440259.1 or WP_020441013.1

8. 3-hydroxyacyl-CoA dehydrogenase (3-oxohexanoyl-CoA), EC 1.1.1.35
   3-Oxohexanoyl-CoA + H+ + NADH ⇌ (S)-3-Hydroxyhexanoyl-CoA + NAD+  (cytosol)
   Genes: WP_020440390.1 or WP_020440640.1

9. 3-hydroxyacyl-CoA dehydratase (3-hydroxyhexanoyl-CoA), EC 4.2.1.74
   (S)-3-Hydroxyhexanoyl-CoA ⇌ H2O + Trans-Hex-2-enoyl-CoA  (cytosol)
   Genes: WP_020440391.1 or WP_041631065.1 or WP_084680605.1

10. Acyl-CoA dehydrogenase (hexanoyl-CoA), EC 1.3.99.3
   FAD + Hexanoyl-CoA (n-C6:0CoA) ⇌ FADH2 + Trans-Hex-2-enoyl-CoA  (cytosol)
   Genes: WP_020440394.1 or WP_020440425.1 or WP_020440895.1 or WP_020441539.1 or WP_020441577.1

11. Acetyl-CoA C-acyltransferase (hexanoyl-CoA) (r), EC 2.3.1.9
   Acetyl-CoA + Hexanoyl-CoA (n-C6:0CoA) ⇌ 3-Oxooctanoyl-CoA + CoA  (cytosol)
   Genes: WP_020440259.1 or WP_020441013.1

12. 3-hydroxyacyl-CoA dehydrogenase (3-oxooctanoyl-CoA), EC 1.1.1.35
   3-Oxooctanoyl-CoA + H+ + NADH ⇌ (S)-3-Hydroxyoctanoyl-CoA + NAD+  (cytosol)
   Genes: WP_020440390.1 or WP_020440640.1

13. 3-hydroxyacyl-CoA dehydratase (3-hydroxyoctanoyl-CoA), EC 4.2.1.74
   (S)-3-Hydroxyoctanoyl-CoA ⇌ H2O + Trans-Oct-2-enoyl-CoA  (cytosol)
   Genes: WP_020440391.1 or WP_041631065.1 or WP_084680605.1

14. Acyl-CoA dehydrogenase (octanoyl-CoA), EC 1.3.99.3
   FAD + Octanoyl-CoA (n-C8:0CoA) ⇌ FADH2 + Trans-Oct-2-enoyl-CoA  (cytosol)
   Genes: WP_020440394.1 or WP_020440425.1 or WP_020440895.1 or WP_020441539.1

15. Acetyl-CoA C-acyltransferase (octanoyl-CoA) (r), EC 2.3.1.9
   Acetyl-CoA + Octanoyl-CoA (n-C8:0CoA) ⇌ 3-Oxodecanoyl-CoA + CoA  (cytosol)
   Genes: WP_020440259.1 or WP_020441013.1

16. 3-hydroxyacyl-CoA dehydrogenase (3-oxodecanoyl-CoA), EC 1.1.1.35
   3-Oxodecanoyl-CoA + H+ + NADH ⇌ (S)-3-Hydroxydecanoyl-CoA + NAD+  (cytosol)
   Genes: WP_020440390.1 or WP_020440640.1

17. 3-hydroxyacyl-CoA dehydratase (3-hydroxydecanoyl-CoA), EC 4.2.1.74
   (S)-3-Hydroxydecanoyl-CoA ⇌ Trans-Dec-2-enoyl-CoA + H2O  (cytosol)
   Genes: WP_020440391.1 or WP_041631065.1 or WP_084680605.1

18. Acyl-CoA dehydrogenase (decanoyl-CoA), EC 1.3.99.3
   Decanoyl-CoA (n-C10:0CoA) + FAD ⇌ Trans-Dec-2-enoyl-CoA + FADH2  (cytosol)
   Genes: WP_020440394.1 or WP_020440425.1 or WP_020440895.1 or WP_020441539.1

19. Acetyl-CoA C-acyltransferase (dodecanoyl-CoA) (r), EC 2.3.1.9
   Acetyl-CoA + Dodecanoyl-CoA (n-C12:0CoA) ⇌ 3-Oxotetradecanoyl-CoA + CoA  (cytosol)
   Genes: WP_020440259.1 or WP_020441013.1

20. 3-hydroxyacyl-CoA dehydrogenase (3-oxotetradecanoyl-CoA), EC 1.1.1.35
   3-Oxotetradecanoyl-CoA + H+ + NADH ⇌ (S)-3-Hydroxytetradecanoyl-CoA + NAD+  (cytosol)
   Genes: WP_020440390.1 or WP_020440640.1

21. 3-hydroxyacyl-CoA dehydratase (3-hydroxytetradecanoyl-CoA), EC 4.2.1.74
   (S)-3-Hydroxytetradecanoyl-CoA ⇌ H2O + Trans-Tetradec-2-enoyl-CoA  (cytosol)
   Genes: WP_020440391.1 or WP_041631065.1 or WP_084680605.1

22. Acyl-CoA dehydrogenase (tetradecanoyl-CoA), EC 1.3.99.3
   FAD + Tetradecanoyl-CoA (n-C14:0CoA) ⇌ FADH2 + Trans-Tetradec-2-enoyl-CoA  (cytosol)
   Genes: WP_020440394.1 or WP_020440425.1 or WP_020440895.1 or WP_020441539.1

23. 3-cis-2-trans-enoyl-CoA isomerase, EC 5.3.3.8
   Tetradecenoyl-CoA (n-C14:1CoA) ⇌ Trans-Tetradec-2-enoyl-CoA  (cytosol)
   Genes: WP_020440391.1 or WP_084680605.1

24. Acetyl-CoA C-acyltransferase (tetradecanoyl-CoA) (r), EC 2.3.1.9
   Acetyl-CoA + Tetradecanoyl-CoA (n-C14:0CoA) ⇌ 3-Oxohexadecanoyl-CoA + CoA  (cytosol)
   Genes: WP_020440259.1 or WP_020441013.1

25. 3-hydroxyacyl-CoA dehydrogenase (3-oxohexadecanoyl-CoA), EC 1.1.1.35
   3-Oxohexadecanoyl-CoA + H+ + NADH ⇌ (S)-3-Hydroxyhexadecanoyl-CoA + NAD+  (cytosol)
   Genes: WP_020440390.1 or WP_020440640.1

26. 3-hydroxyacyl-CoA dehydratase (3-hydroxyhexadecanoyl-CoA), EC 4.2.1.74
   (S)-3-Hydroxyhexadecanoyl-CoA ⇌ H2O + Trans-Hexadec-2-enoyl-CoA  (cytosol)
   Genes: WP_020440391.1 or WP_041631065.1 or WP_084680605.1

27. Acyl-CoA dehydrogenase (hexadecanoyl-CoA), EC 1.3.99.3
   FAD + Palmitoyl-CoA (n-C16:0CoA) ⇌ FADH2 + Trans-Hexadec-2-enoyl-CoA  (cytosol)
   Genes: WP_020440394.1 or WP_020440425.1 or WP_020440895.1 or WP_020441539.1

28. 3-cis-2-trans-enoyl-CoA isomerase, EC 5.3.3.8
   Hexadecenoyl-CoA (n-C16:1CoA) ⇌ Trans-Hexadec-2-enoyl-CoA  (cytosol)
   Genes: WP_020440391.1 or WP_084680605.1

29. Acetyl-CoA acyltransferase (hexadecanoyl-CoA), (r)
   3-Oxooctadecanoyl-CoA + CoA ⇌ Acetyl-CoA + Palmitoyl-CoA (n-C16:0CoA)  (cytosol)
   Genes: WP_020440259.1 or WP_020441013.1

30. Acyl-CoA dehydrogenase (dodecanoyl-CoA), EC 1.3.99.3
   Dodecanoyl-CoA (n-C12:0CoA) + FAD → Trans-Dodec-2-enoyl-CoA + FADH2  (cytosol)
   Genes: WP_020440394.1 or WP_020440425.1 or WP_020440895.1 or WP_020441539.1

31. 3-hydroxyacyl-CoA dehydratase (3-hydroxydodecanoyl-CoA), EC 4.2.1.74
   (S)-3-Hydroxydodecanoyl-CoA ⇌ Trans-Dodec-2-enoyl-CoA + H2O  (cytosol)
   Genes: WP_020440391.1 or WP_041631065.1 or WP_084680605.1

32. Acyl-CoA dehydrogenase (octadecanoyl-CoA)
   FAD + Stearoyl-CoA (n-C18:0CoA) ⇌ FADH2 + Trans-Octadec-2-enoyl-CoA  (cytosol)
   Genes: WP_020440394.1 or WP_020440425.1 or WP_020440895.1 or WP_020441539.1

33. 3-cis-2-trans-enoyl-CoA isomerase, EC 5.3.3.8
   Octadecenoyl-CoA (n-C18:1CoA) ⇌ Trans-Octadec-2-enoyl-CoA  (cytosol)
   Genes: WP_020440391.1 or WP_084680605.1

34. 3-hydroxyacyl-CoA dehydratase (3-hydroxyoctadecanoyl-CoA), EC 4.2.1.134
   (S)-3-Hydroxyoctadecanoyl-CoA ⇌ H2O + Trans-Octadec-2-enoyl-CoA  (cytosol)
   Genes: WP_020440391.1 or WP_084680605.1

35. 3-hydroxyacyl-CoA dehydrogenase (3-oxododecanoyl-CoA), EC 1.1.1.35
   3-Oxododecanoyl-CoA + H+ + NADH ⇌ (S)-3-Hydroxydodecanoyl-CoA + NAD+  (cytosol)
   Genes: WP_020440390.1 or WP_020440640.1

36. 3-hydroxyacyl-CoA dehydrogenase (3-oxooctadecanoyl-CoA), peroxisomal, EC 1.1.1.35
   3-Oxooctadecanoyl-CoA + H+ + NADH ⇌ (S)-3-Hydroxyoctadecanoyl-CoA + NAD+  (cytosol)
   Genes: WP_020440390.1 or WP_020440640.1

Genes: WP_020440118.1, WP_020440259.1, WP_020441013.1, WP_020440394.1, WP_020440425.1, WP_020440895.1, WP_020441539.1, WP_020441577.1, WP_020440391.1, WP_084680605.1, WP_020440587.1, WP_041631065.1, WP_020440390.1, WP_020440640.1